phytosterol biosynthesis (plants) in Roseitalea porphyridii
Subsystem of Roseitalea-porphyridii (paromita98/RECONSTRUCTION-OF-GENOME-SCALE-METABOLIC-MODEL), a genome-scale metabolic model of Roseitalea porphyridii. It holds 12 reactions and 4 genes.

- Zymostenol -> Lathosterol in the cytosol. 5alpha-Cholest-7-en-3beta-ol delta7-delta8-isomerase (EC 5.3.3.5), no gene assigned.
- H+ + O2 + NADH + Lathosterol -> 2 H2O + NAD + Provitamin D3 in the cytosol. 5alpha-cholest-7-en-3beta-ol, NADH:oxygen 5-oxidoreductase (EC 1.14.19.20, 1.14.21.6), encoded by NZ_CP036532_1_387360_388154.
- H+ + O2 + NADPH + Lathosterol -> 2 H2O + NADP + Provitamin D3 in the cytosol. 5alpha-cholest-7-en-3beta-ol, NADPH:oxygen 5-oxidoreductase (EC 1.14.19.20, 1.14.21.6), encoded by NZ_CP036532_1_387360_388154.
- S-Adenosyl-L-methionine + Zymosterol -> H+ + S-Adenosyl-homocysteine + Fecosterol in the cytosol. S-Adenosyl-L-methionine:zymosterol C-methyltransferase (EC 2.1.1.41), encoded by NZ_CP036532_1_891456_890287.
- 4alpha-Methylcholesta-8-en-3beta-ol -> Methostenol in the cytosol. 4alpha-Methylcholesta-8-en-3beta-ol delta7-delta8-isomerase (EC 5.3.3.5), no gene assigned.
- Zymosterol -> 5alpha-Cholesta-7,24-dien-3beta-ol in the cytosol. delta8,24-Cholestadien-3beta-ol delta7-delta8-isomerase (EC 5.3.3.5), no gene assigned.
- H+ + NADPH + 5,7,22,24(28)-Ergostatetraenol -> NADP + Ergosterol in the cytosol. ergosterol:NADP+ Delta24(24(1))-oxidoreductase (EC 1.3.1.71), encoded by NZ_CP036532_1_2059101_2060288.
- S-Adenosyl-L-methionine + Cycloartenol -> H+ + S-Adenosyl-homocysteine + 24-Methylenecycloartanol in the cytosol. rxn07312 (EC 2.1.1.41), encoded by NZ_CP036532_1_891456_890287.
- 4alpha-Methylfecosterol -> 24-Methylene lophenol in the cytosol. rxn07315 (EC 5.3.3.5), no gene assigned.
- S-Adenosyl-L-methionine + 24-Methylene lophenol -> H+ + S-Adenosyl-homocysteine + 24-Ethylidene lophenol in the cytosol. S-adenosyl-L-methionine:24-methylenelophenol C-methyltransferase (EC 2.1.1.143), encoded by NZ_CP036532_1_1632472_1631297 or NZ_CP036532_1_891456_890287.
- NADP + Episterol <-> NADPH + 5,7,24(28)-Ergostatrienol in the cytosol. 5alpha-cholest-7-en-3beta-ol, NAD(P)H:oxygen 5-oxidoreductase (EC 1.14.19.20, 1.14.21.6), encoded by NZ_CP036532_1_387360_388154.
- NADP + Episterol <-> H+ + NADPH + 5-Dehydroepisterol in the cytosol. 5alpha-cholest-7-en-3beta-ol, NAD(P)H:oxygen 5-oxidoreductase (EC 1.14.19.20, 1.14.21.6), encoded by NZ_CP036532_1_387360_388154.

Genes: NZ_CP036532_1_387360_388154, NZ_CP036532_1_891456_890287, NZ_CP036532_1_2059101_2060288, NZ_CP036532_1_1632472_1631297